Flagellar assembly - Pseudolactococcus piscium
KEGG pathway lpk02040
Organism: Pseudolactococcus piscium (Prokaryotes > Bacteria > Bacilli > Pseudolactococcus)
The steps and any description are KEGG's general ones. This genome's genes are matched to them by orthology.
Class: Cellular Processes > Cell motility

## Genes
- LACPI_2262: ABC transporter substrate-binding protein-amino acid transport [K02424]
- LACPI_1582: Amino acid ABC transporter substrate-binding protein [K02424]
- rpoD (LACPI_1619): RNA polymerase sigma factor RpoD [K03086]
- sigL (LACPI_0183): RNA polymerase sigma-54 factor SigL [K03092]
